Estrogen biosynthesis in Esox lucius

Class: Steroid biosynthesis. Proteins placed by automatic annotation (unreviewed entries).

Member: 17beta-estradiol 17-dehydrogenase (EC 1.1.1.62). Genes: HSD17B1 (A0A3P8YU67)
  17beta-estradiol + NADP(+) = estrone + NADPH + H(+) [RHEA:24616]
  17beta-estradiol + NAD(+) = estrone + NADH + H(+) [RHEA:24612]
